Organism: Homo sapiens

Components:
ZNF726 (Zinc finger protein 726, UniProt A6NNF4)
ZNF716 (Zinc finger protein 716, UniProt A6NP11)

hu.MAP: huMAP3_02781.1
Evidence: machine learning method evidence used in automatic assertion (ECO:0008004)

Complex: Predicted complex ZNF716-ZNF726
Complex Portal accession: CPX-12761